Adenosylcobalamin biosynthesis in Nocardioides gansuensis

Class: Cofactor biosynthesis. Proteins placed by automatic annotation (unreviewed entries).

Sub-pathway: adenosylcobalamin from cob(II)yrinate a,c-diamide
Step 2 of 7: corrinoid adenosyltransferase (EC 2.5.1.17). Genes: DDE18_08660 (A0A2T8FCB7)
  2 cob(II)alamin + reduced [electron-transfer flavoprotein] + 2 ATP = 2 adenosylcob(III)alamin + 2 triphosphate + oxidized [electron-transfer flavoprotein] + 3 H(+) [RHEA:28671]
  2 cob(II)yrinate a,c diamide + reduced [electron-transfer flavoprotein] + 2 ATP = 2 adenosylcob(III)yrinate a,c-diamide + 2 triphosphate + oxidized [electron-transfer flavoprotein] + 3 H(+) [RHEA:11528]
Step 5 of 7: adenosylcobinamide-phosphate guanylyltransferase (EC 2.7.7.62); adenosylcobinamide kinase (EC 2.7.1.156). Genes: DDE18_01720 (A0A2T8FF95)
  adenosylcob(III)inamide phosphate + GTP + H(+) = adenosylcob(III)inamide-GDP + diphosphate [RHEA:22712]
  adenosylcob(III)inamide + GTP = adenosylcob(III)inamide phosphate + GDP + H(+) [RHEA:15765]
  adenosylcob(III)inamide + ATP = adenosylcob(III)inamide phosphate + ADP + H(+) [RHEA:15769]
Step 7 of 7: adenosylcobinamide-GDP ribazoletransferase (EC 2.7.8.26). Genes: cobS (DDE18_01725, A0A2T8FF69)
  alpha-ribazole 5'-phosphate + adenosylcob(III)inamide-GDP = adenosylcob(III)alamin 5'-phosphate + GMP + H(+) [RHEA:23560]
  alpha-ribazole + adenosylcob(III)inamide-GDP = adenosylcob(III)alamin + GMP + H(+) [RHEA:16049]

Not placed at a step:
Other members. Genes: cobQ (DDE18_01705, A0A2T8FF79), DDE18_01780 (A0A2T8FF80), cobD (DDE18_01715, A0A2T8FF81), DDE18_01760 (A0A2T8FF89), DDE18_01710 (A0A2T8FF97), DDE18_01785 (A0A2T8FFA3), DDE18_01775 (A0A2T8FFA6)
